3-deoxy-D-manno-octulosonate biosynthesis in Aeoliella mucimassa

Class: Carbohydrate biosynthesis. Proteins placed by automatic annotation (unreviewed entries).

Sub-pathway: 3-deoxy-D-manno-octulosonate from D-ribulose 5-phosphate
Step 2 of 3: 3-deoxy-8-phosphooctulonate synthase (EC 2.5.1.55). Genes: kdsA (Pan181_13040, A0A518AK58)
  D-arabinose 5-phosphate + phosphoenolpyruvate + H2O = 3-deoxy-alpha-D-manno-2-octulosonate-8-phosphate + phosphate [RHEA:14053]
